# STK24
Organism: Homo sapiens

Predicted complexes listed under this subunit:
STK25, STK24 [hu.MAP2]
PGCKA1, STK24 [hu.MAP2]
CEP135, NCOA5, STK24 [Havugimana2012]
PGCKA1, PDCD10, STK26, STK24 [hu.MAP3]
STK25, ZNF598, PGCKA1, PDCD10, STK26, STK24 [hu.MAP]
STK25, KIF20A, PGCKA1, PDCD10, STK26, STK24 [hu.MAP]
STK25, PGCKA1, PDCD10, STK26, STK24 [hu.MAP, hu.MAP2]
STK25, TAOK1, PGCKA1, PDCD10, STK26, CAB39, STK24 [hu.MAP3]
STK25, TAOK1, PROSER2, PGCKA1, PDCD10, STK26, CAB39, STK24 [hu.MAP3]
STK25, PROSER2, PGCKA1, RDH13, PDCD10, C9orf78, STK26, STK24 [hu.MAP2]
STK25, CLIC3, TAOK1, PROSER2, PGCKA1, SLC25A43, PDCD10, STK26, CAB39, STK24 [hu.MAP3]
STK25, RIPOR1, TAOK1, PROSER2, PGCKA1, SLC25A43, PDCD10, STK26, CAB39, STK24 [hu.MAP3]
STK25, PHF1, PROSER2, PGCKA1, RDH13, SLC25A43, PDCD10, CHID1, C9orf78, STK26, CHMP2B, STK24 [hu.MAP2]
STRN, MAP4K4, SLMAP, STRIP1, MINK1, CTTNBP2, SIKE1, PDCD10, STRN4, FGFR1OP2, STK26, CTTNBP2NL, TRAF3IP3, MOB4, STK24 [hu.MAP3]